One subsystem of EMBL GEMs Pseudooceanicola flagellatus CGMCC 1 12644, a genome-scale metabolic model of Pseudooceanicola flagellatus CGMCC 1 12644: 3 reactions and 2 genes.
The model file names no subsystems; reactions are grouped by the subsystem or pathway that their identifiers have in BiGG, VMH, KEGG or MetaCyc, so a group may be only a fragment of its pathway.

1. Ribitol transport in via proton symporter
   H+ [extracellular space] + Ribitol [extracellular space] → H+ [cytosol] + Ribitol [cytosol]

2. Ribitol dehydrogenase, EC 1.1.1.56
   NAD+ + Ribitol ⇌ H+ + NADH + D-Ribulose  (cytosol)
   Genes: WP_084350066.1

3. RBK Dr, EC 2.7.1.16, 2.7.1.47
   ATP + D-Ribulose → ADP + H+ + D-Ribulose 5-phosphate  (cytosol)
   Genes: WP_084350065.1

Genes: WP_084350065.1, WP_084350066.1

Subsystem: Pentose and glucuronate interconversions